# Xanthomonas arboricola pv. pruni IVIA 2626.1

Carbohydrate-active enzymes of this genome, by CAZy family (locus or protein name [GenBank protein]).
Taxonomy ID: 69929
Lineage: cellular organisms; Bacteria; Pseudomonadati; Pseudomonadota; Gammaproteobacteria; Lysobacterales; Lysobacteraceae; Xanthomonas; Xanthomonas arboricola
Glycoside Hydrolases (GH) in 101 proteins; GlycosylTransferases (GT) in 47 proteins; Polysaccharide Lyases (PL) in 6 proteins; Carbohydrate Esterases (CE) in 7 proteins; Carbohydrate-Binding Modules (CBM) in 15 proteins

GH1 (1): KP026_07830 [UQQ07999.1]
GH2 (5): KP026_14730 [UQQ05450.1]; KP026_17725 [UQQ05960.1]; KP026_05710 [UQQ07637.1]; KP026_04345 [UQQ07408.1]; KP026_10215 [UQQ08409.1]
GH3 (7): KP026_01265 [UQQ06872.1]; KP026_08650 [UQQ08142.1]; KP026_10155 [UQQ08692.1]; KP026_18510 [UQQ06103.1]; KP026_17855 (NagZ) [UQQ05983.1]; KP026_16815 [UQQ05816.1]; KP026_04350 [UQQ07409.1]
GH4 (1): KP026_04375 [UQQ07414.1]
GH5 (5): KP026_10990 [UQQ08541.1]; KP026_12635 [UQQ05096.1]; KP026_11000 [UQQ08542.1]; KP026_01250 [UQQ06869.1]; KP026_10995 [UQQ08709.1]
GH5+CBM2 (1): KP026_14275 [UQQ05370.1]
GH9 (1): KP026_19730 [UQQ06302.1]
GH10 (2): KP026_10210 [UQQ08695.1]; KP026_10225 [UQQ08411.1]
GH12 (1): KP026_06720 [UQQ08643.1]
GH13 (5): KP026_15125 [UQQ08776.1]; KP026_19335 [UQQ06238.1]; KP026_11540 (TreS) [UQQ04896.1]; KP026_13085 (TreY) [UQQ05168.1]; KP026_06585 [UQQ07784.1]
GH15 (2): KP026_09605 [UQQ08312.1]; KP026_05050 [UQQ07526.1]
GH18 (1): KP026_04335 [UQQ07407.1]
GH19 (1): KP026_08100 [UQQ08043.1]
GH20 (1): KP026_04340 [UQQ08601.1]
GH23 (2): KP026_14785 [UQQ05460.1]; KP026_20060 [UQQ06365.1]
GH23+CBM50 (2): KP026_18805 [UQQ06155.1]; KP026_16330 [UQQ05735.1]
GH28 (2): KP026_20335 [UQQ06415.1]; KP026_14505 [UQQ05413.1]
GH29 (2): KP026_04330 [UQQ07406.1]; KP026_17715 [UQQ08814.1]
GH30 (1): KP026_16765 [UQQ05807.1]
GH31 (1): KP026_01360 [UQQ06889.1]
GH33 (1): KP026_04465 [UQQ07425.1]
GH35 (4): KP026_01365 [UQQ06890.1]; KP026_04390 [UQQ07417.1]; KP026_04360 [UQQ07411.1]; KP026_19620 [UQQ06283.1]
GH37 (1): KP026_14235 (TreA) [UQQ05364.1]
GH39 (1): KP026_09510 [UQQ08295.1]
GH43 (2): KP026_19655 [UQQ06288.1]; KP026_10245 [UQQ08415.1]
GH43+CBM91 (4): KP026_17355 [UQQ08804.1]; KP026_11615 [UQQ04909.1]; KP026_10150 [UQQ08402.1]; KP026_09945 [UQQ08369.1]
GH51 (1): KP026_17430 [UQQ05918.1]
GH53 (2): KP026_13975 [UQQ05321.1]; KP026_17730 [UQQ05961.1]
GH67 (1): KP026_10135 [UQQ08691.1]
GH73 (1): KP026_21925 (FlgJ) [UQQ06680.1]
GH74 (1): KP026_01375 [UQQ06892.1]
GH77 (1): KP026_13080 (MalQ) [UQQ05167.1]
GH84 (1): KP026_08955 [UQQ08195.1]
GH89 (1): KP026_14735 [UQQ05451.1]
GH92 (4): KP026_04385 [UQQ07416.1]; KP026_16780 [UQQ05810.1]; KP026_06485 [UQQ07768.1]; KP026_10725 [UQQ08494.1]
GH94 (1): KP026_10000 [UQQ08686.1]
GH95 (1): KP026_01355 [UQQ06888.1]
GH97 (2): KP026_19320 [UQQ06235.1]; KP026_05715 [UQQ07638.1]
GH103 (4): KP026_10430 [UQQ08443.1]; KP026_14510 (MltB) [UQQ05414.1]; KP026_00290 [UQQ06705.1]; KP026_00165 [UQQ04787.1]
GH108 (1): KP026_02205 [UQQ07032.1]
GH113 (1): KP026_06820 [UQQ07818.1]
GH121 (1): KP026_19650 [UQQ08851.1]
GH125 (1): KP026_04380 [UQQ07415.1]
GH144 (1): KP026_20630 [UQQ06469.1]
GH146 (2): KP026_19675 [UQQ06291.1]; KP026_19690 [UQQ06294.1]
GH186 (1): KP026_10365 [UQQ08698.1]
GHnc (5): KP026_05330 [UQQ07575.1]; KP026_13505 [UQQ08748.1]; KP026_19195 [UQQ08831.1]; KP026_16520 (MltG) [UQQ05770.1]; KP026_14515 [UQQ05415.1]
GHnc+GH13 (1): KP026_11535 [UQQ04895.1]
GT1 (2): KP026_19485 [UQQ06263.1]; KP026_08910 [UQQ08187.1]
GT2 (11): KP026_04205 [UQQ07385.1]; KP026_08850 [UQQ08176.1]; KP026_01770 [UQQ06964.1]; KP026_07725 [UQQ07981.1]; KP026_08335 [UQQ08085.1]; KP026_14295 (MdoH) [UQQ05373.1]; KP026_06840 [UQQ07822.1]; KP026_01035 (PgaC) [UQQ06833.1]; KP026_06830 [UQQ07820.1]; KP026_19475 [UQQ06261.1]; KP026_16460 [UQQ05758.1]
GT2+GT2 (1): KP026_00345 [UQQ06715.1]
GT2+GTnc (1): KP026_04575 [UQQ07447.1]
GT4 (6): KP026_06475 [UQQ07766.1]; KP026_16200 [UQQ05719.1]; KP026_01735 [UQQ06957.1]; KP026_01740 [UQQ06958.1]; KP026_07175 [UQQ07887.1]; KP026_19420 [UQQ06251.1]
GT5 (1): KP026_13065 (GlgA) [UQQ05164.1]
GT9 (1): KP026_16370 [UQQ05742.1]
GT19 (1): KP026_18290 (LpxB) [UQQ08822.1]
GT20 (1): KP026_05055 (OtsA) [UQQ07527.1]
GT25 (1): KP026_11865 [UQQ04957.1]
GT26 (1): KP026_19445 [UQQ06256.1]
GT28 (1): KP026_15030 (MurG) [UQQ05503.1]
GT30 (1): KP026_06460 (WaaA) [UQQ07763.1]
GT32 (1): KP026_19755 [UQQ06307.1]
GT41 (1): KP026_15735 [UQQ05637.1]
GT51 (4): KP026_04570 (MrcB) [UQQ07446.1]; KP026_04210 (MtgA) [UQQ07386.1]; KP026_06050 [UQQ08626.1]; KP026_16620 (PbpC) [UQQ08790.1]
GT70 (1): KP026_19435 [UQQ06254.1]
GT84+GH189+GH94 (1): KP026_11055 [UQQ08711.1]
GT94 (1): KP026_19425 [UQQ06252.1]
GT119 (2): KP026_15025 (FtsW) [UQQ05502.1]; KP026_14500 (RodA) [UQQ05412.1]
GT121 (2): KP026_08340 [UQQ08086.1]; KP026_06470 [UQQ07765.1]
GT138 (1): KP026_06675 [UQQ08642.1]
GTnc (3): KP026_21515 [UQQ06613.1]; KP026_14860 [UQQ05474.1]; KP026_06865 [UQQ07827.1]
PL1 (2): KP026_20350 [UQQ06417.1]; KP026_03995 [UQQ07350.1]
PL3 (1): KP026_13395 [UQQ05221.1]
PL4 (1): KP026_06710 [UQQ07801.1]
PL6 (1): KP026_16845 [UQQ08794.1]
PL17 (1): KP026_16840 [UQQ05820.1]
CE4 (1): KP026_12300 (PuuE) [UQQ05038.1]
CE4+GH153 (1): KP026_01030 (PgaB) [UQQ06832.1]
CE9 (1): KP026_14765 (NagA) [UQQ05456.1]
CE11 (1): KP026_15060 (LpxC) [UQQ05509.1]
CE12 (1): KP026_11640 [UQQ04914.1]
CE20 (2): KP026_01370 [UQQ06891.1]; KP026_10140 [UQQ08400.1]
CBM48+GH13 (5): KP026_13070 [UQQ05165.1]; KP026_05170 (GlgX) [UQQ07546.1]; KP026_13095 (GlgX) [UQQ05170.1]; KP026_11545 (GlgB) [UQQ04897.1]; KP026_13075 (TreZ) [UQQ05166.1]
CBM50 (3): KP026_08530 [UQQ08121.1]; KP026_08365 [UQQ08091.1]; KP026_01590 [UQQ06930.1]